Phospholipid metabolism in Velocimicrobium porci

Class: Lipid metabolism. Proteins placed by automatic annotation (unreviewed entries).

Member: acyl phosphate:glycerol-3-phosphate acyltransferase (EC 2.3.1.275). Genes: plsY (FYJ58_08875, A0A6L5XYV7)
  an acyl phosphate + sn-glycerol 3-phosphate = a 1-acyl-sn-glycero-3-phosphate + phosphate [RHEA:34075]
Member: phosphate acyltransferase (EC 2.3.1.274). Genes: plsX (FYJ58_05645, A0A6L5XWZ1)
  a fatty acyl-[ACP] + phosphate = an acyl phosphate + holo-[ACP] [RHEA:42292]
